Organism: Candidatus Protofrankia datiscae. Proteins placed by automatic annotation (unreviewed entries).

Member: trehalose-phosphatase (EC 3.1.3.12). Genes: FsymDg_4429 (F8AZE3)
  alpha,alpha-trehalose 6-phosphate + H2O = alpha,alpha-trehalose + phosphate [RHEA:23420]
Other members. Genes: FsymDg_1848 (F8B6J0)

Pathway: trehalose biosynthesis (glycan biosynthesis) in Candidatus Protofrankia datiscae.
